Organism: Carpinus fangiana. Proteins placed by automatic annotation (unreviewed entries).

Member: enoyl-CoA hydratase (EC 4.2.1.17); 3-hydroxybutyryl-CoA epimerase (EC 5.1.2.3); Delta(3)-Delta(2)-enoyl-CoA isomerase (EC 5.3.3.8). Genes: FH972_003237 (A0A5N6QHD9), FH972_015410 (A0A5N6RCR1), FH972_015411 (A0A5N6RDU0)
  a (3S)-3-hydroxyacyl-CoA = a (2E)-enoyl-CoA + H2O [RHEA:16105]
  a 4-saturated-(3S)-3-hydroxyacyl-CoA = a (3E)-enoyl-CoA + H2O [RHEA:20724]
  (3S)-3-hydroxybutanoyl-CoA = (3R)-3-hydroxybutanoyl-CoA [RHEA:21760]
  a (3E)-enoyl-CoA = a 4-saturated (2E)-enoyl-CoA [RHEA:45228]
  a (3Z)-enoyl-CoA = a 4-saturated (2E)-enoyl-CoA [RHEA:45900]
Other members. Genes: FH972_009408 (A0A5N6R3D7)

Pathway: fatty acid beta-oxidation (lipid metabolism) in Carpinus fangiana.
